# African trypanosomiasis - Orcinus orca (killer whale)
KEGG pathway oor05143
Organism: Orcinus orca (killer whale) (Eukaryotes > Animals > Mammals > Artiodactyla)
Projected from a reference pathway through KEGG orthologs, so not all of it need apply to this organism.
Class: Human Diseases > Infectious disease: parasitic

Trypanosoma brucei, the parasite responsible for African trypanosomiasis (sleeping sickness), are spread by the tsetse fly in sub-Saharan Africa. The parasites are able to pass through the blood-brain barrier and cause neurological damage by inducing cytokines like TNF alpha, IFN gamma, and IL1. These cytokines and other metabolites such as nitric oxide and somnogenic prostaglandin D2 disturb circadian rhythms in patients with African trypanosomiasis.

[Interactions and regulation (reference wiring, genes placed by orthology)]
* TNF induces expression of VCAM1, SELE and ICAM1.
* FASLG activates FAS by binding.
* 101289148 [TLR9] activates MYD88.
* THOP1 inhibits KNG1.
* IFNG induces expression of ICAM1 and IDO2/IDO1.
* F2RL1 activates 101279781 [GNAQ].
* 101279781 [GNAQ] indirectly activates PLCB1 group (PLCB1, PLCB4, PLCB3, PLCB2).
* PLCB1 group indirectly activates PRKCA/PRKCB/PRKCG via Calcium cation.

[Genes]
* IDO2 (101286688): indoleamine 2,3-dioxygenase 2 [K00463; EC 1.13.11.52]
* IDO1 (101286954): indoleamine 2,3-dioxygenase 1 [K00463; EC 1.13.11.52]
* THOP1 (101287363): thimet oligopeptidase isoform X2 [K01392; EC 3.4.24.15]
* PRKCA (101276350): protein kinase C alpha type [K02677; EC 2.7.11.13]
* TNF (101269870): tumor necrosis factor [K03156]
* KNG1 (101283768): kininogen-1 isoform X1 [K03898]
* F2RL1 (101278562): proteinase-activated receptor 2 [K04234]
* FASLG (101272436): tumor necrosis factor ligand superfamily member 6 [K04389]
* FAS (101284022): tumor necrosis factor receptor superfamily member 6 isoform X5 [K04390]
* IL1B (101284892): interleukin-1 beta isoform X2 [K04519]
* 101279781: guanine nucleotide-binding protein G(q) subunit alpha [K04634]
* IFNG (101282933): interferon gamma [K04687]
* MYD88 (101278425): myeloid differentiation primary response protein MyD88 isoform X1 [K04729]
* IL6 (101281783): LOW QUALITY PROTEIN: interleukin-6 [K05405]
* IL12A (101279088): interleukin-12 subunit alpha [K05406]
* IL12B (101272835): interleukin-12 subunit beta [K05425]
* IL10 (101271889): interleukin-10 [K05443]
* IL18 (101271274): interleukin-18 isoform X1 [K05482]
* PLCB1 (101270548): 1-phosphatidylinositol 4,5-bisphosphate phosphodiesterase beta-1 isoform X1 [K05858; EC 3.1.4.11]
* PLCB4 (101270961): 1-phosphatidylinositol 4,5-bisphosphate phosphodiesterase beta-4 isoform X1 [K05858; EC 3.1.4.11]
* PLCB3 (101274558): 1-phosphatidylinositol 4,5-bisphosphate phosphodiesterase beta-3 isoform X1 [K05858; EC 3.1.4.11]
* PLCB2 (101281417): 1-phosphatidylinositol 4,5-bisphosphate phosphodiesterase beta-2 isoform X9 [K05858; EC 3.1.4.11]
* LAMA4 (101278374): laminin subunit alpha-4 isoform X1 [K06241]
* ICAM1 (101276958): intercellular adhesion molecule 1 [K06490]
* SELE (101269377): E-selectin [K06494]
* VCAM1 (101284784): vascular cell adhesion protein 1 isoform X1 [K06527]
* APOA1 (101284590): apolipoprotein A-I [K08757]
* 101289148: toll-like receptor 9 isoform X3 [K10161]
* NPPA (101288321): natriuretic peptides A [K12334]
* 101273798: hemoglobin subunit beta isoform X1 [K13823]
* 101274054: hemoglobin subunit beta [K13823]
* PRKCB (101277002): protein kinase C beta type isoform X1 [K19662; EC 2.7.11.13]
* PRKCG (101276418): protein kinase C gamma type isoform X1 [K19663; EC 2.7.11.13]
